A KEGG organism pathway
Organism: Oryctolagus cuniculus (rabbit) (Eukaryotes > Animals > Mammals > Lagomorpha) (part 2 of 2)
Derived from the reference map by orthology, which does not show that the pathway is active here.

Genes:
  MAPK8 (100346929): mitogen-activated protein kinase 8 [K04440; EC 2.7.11.24]
  RPS6KA5 (100348520): ribosomal protein S6 kinase A5 [K04445; EC 2.7.11.1]
  JAK2 (100358134): Janus kinase 2 [K04447; EC 2.7.10.2]
  JUN (100008856): Jun proto-oncogene, AP-1 transcription factor subunit [K04448]
  EIF5A (100338341): eukaryotic translation initiation factor 5A [K04448]
  TP53 (100009292): tumor protein p53 [K04451]
  MAX (100342232): MYC associated factor X [K04453]
  AKT2 (100342852): AKT serine/threonine kinase 2 [K04456; EC 2.7.11.1]
  AKT3 (100353706): AKT serine/threonine kinase 3 [K04456; EC 2.7.11.1]
  AKT1 (127486116): RAC-alpha serine/threonine-protein kinase isoform X1 [K04456; EC 2.7.11.1]
  MECOM (100343228): MDS1 and EVI1 complex locus [K04462; EC 2.1.1.367]
  CHUK (100355888): conserved helix-loop-helix ubiquitous kinase [K04467; EC 2.7.11.10]
  NFKB2 (100339928): nuclear factor kappa [K04469]
  RAD51 (100008661): RAD51 recombinase [K04482]
  TCF7L1 (100340471): transcription factor 7 like 1 [K04490]
  TCF7L2 (100358378): transcription factor 7 like 2 [K04491]
  LEF1 (100352691): lymphoid enhancer binding factor 1 [K04492]
  CTBP2 (100340618): C-terminal binding protein 2 [K04496; EC 1.1.1.428]
  100344790: C-terminal-binding protein 2 [K04496; EC 1.1.1.428]
  CREBBP (100340619): CREB binding protein [K04498; EC 2.3.1.48]
  EP300 (100354135): E1A binding protein p300 [K04498; EC 2.3.1.48]
  SMAD2 (100359137): SMAD family member 2 [K04500]
  SMAD4 (100342294): SMAD family member 4 [K04501]
  PPARD (100008615): peroxisome proliferator activated receptor delta [K04504]
  RHOA (100340661): ras homolog family member [K04513]
  100343368: transforming protein RhoA-like [K04513]
  100343680: transforming protein RhoA-like [K04513]
  100346856: transforming protein RhoA-like [K04513]
  100348967: transforming protein RhoA-like [K04513]
  100356250: transforming protein RhoA-like [K04513]
  127489660: transforming protein RhoA-like [K04513]
  ROCK1 (100009220): Rho associated coiled-coil containing protein kinase 1 [K04514; EC 2.7.11.39]
  CAMK2G (100101556): calcium/calmodulin dependent protein kinase II gamma [K04515; EC 2.7.11.17]
  CAMK2D (100101557): calcium/calmodulin dependent protein kinase II delta [K04515; EC 2.7.11.17]
  CAMK2A (100341507): calcium/calmodulin dependent protein kinase II alpha [K04515; EC 2.7.11.17]
  CAMK2B (100342451): calcium/calmodulin dependent protein kinase II beta [K04515; EC 2.7.11.17]
  GNB1 (100337783): G protein subunit beta 1 [K04536]
  127489280: guanine nucleotide-binding protein G(I)/G(S)/G(T) subunit beta-1 [K04536]
  GNB2 (100356799): G protein subunit beta 2 [K04537]
  GNB4 (100338332): G protein subunit beta 4 [K04538]
  GNB5 (100008941): G protein subunit beta 5 [K04539]
  GNG3 (100348350): G protein subunit gamma 3 [K04540]
  GNG4 (103350926): G protein subunit gamma 4 [K04541]
  108178480: guanine nucleotide-binding protein G(I)/G(S)/G(O) subunit gamma-5 [K04542]
  GNG8 (100355417): G protein subunit gamma 8 [K04544]
  GNG10 (108177128): G protein subunit gamma 10 [K04545]
  GNG11 (100342201): G protein subunit gamma 11 [K04546]
  GNG13 (127489712): guanine nucleotide-binding protein G(I)/G(S)/G(O) subunit gamma-13 [K04547]
  GNGT1 (100342450): G protein subunit gamma transducin 1 [K04548]
  GNGT2 (108178552): G protein subunit gamma transducin 2 [K04549]
  BCL2L1 (100008875): BCL2 like 1 [K04570]
  GNAI1 (100338391): G protein subunit alpha i1 [K04630]
  GNAI2 (100339066): G protein subunit alpha i2 [K04630]
  GNAI3 (100359147): G protein subunit alpha i3 [K04630]
  GNAS (100008904): GNAS complex locus [K04632]
  100346323: neuroendocrine secretory protein 55-like [K04632]
  GNAQ (100340719): guanine nucleotide-binding protein G(q) subunit alpha [K04634]
  GNA13 (100352794): G protein subunit alpha 13 [K04639]
  BMP4 (100009569): bone morphogenetic protein 4 [K04662]
  TGFBR1 (100345812): transforming growth factor beta receptor 1 [K04674; EC 2.7.11.30]
  SP1 (100351317): Sp1 transcription factor [K04684]
  CDKN2B (100351874): cyclin dependent kinase inhibitor 2B [K04685]
  IFNG (100008602): interferon gamma [K04687]
  RPS6KB1 (100009260): ribosomal protein S6 kinase B1 [K04688; EC 2.7.11.1]
  RPS6KB2 (127484730): ribosomal protein S6 kinase beta-2 isoform X1 [K04688; EC 2.7.11.1]
  STAT3 (100348778): signal transducer and activator of transcription 3 [K04692]
  PIM1 (100342639): Pim-1 proto-oncogene, serine/threonine kinase [K04702; EC 2.7.11.1]
  CBL (100342595): Cbl proto-oncogene [K04707; EC 2.3.2.27]
  XIAP (100328700): X-linked inhibitor of apoptosis [K04725; EC 2.3.2.27]
  100345253: E3 ubiquitin-protein ligase XIAP-like [K04725; EC 2.3.2.27]
  BID (100355991): BH3 interacting domain death agonist [K04726]
  NFKBIA (100357341): NFKB inhibitor alpha [K04734]
  RELA (127485184): transcription factor p65 isoform X1 [K04735]
  IL3RA (103345135): interleukin 3 receptor subunit alpha [K04737]
  CSF2RB (100349996): colony stimulating factor 2 receptor beta common subunit [K04738]
  IL6R (100347752): interleukin 6 receptor [K05055]
  IL6ST (100349330): interleukin 6 signal transducer [K05060]
  CSF3R (100342746): colony stimulating factor 3 receptor [K05061]
  127486444: granulocyte colony-stimulating factor receptor-like isoform X1 [K05061]
  IL12RB2 (100350416): interleukin 12 receptor subunit beta 2 [K05064]
  IL23R (100350917): interleukin 23 receptor [K05065]
  CSF2RA (100346676): colony stimulating factor 2 receptor alpha subunit [K05066]
  IL5RA (100347606): interleukin 5 receptor subunit alpha [K05067]
  100338113: interleukin-2 receptor subunit alpha [K05068]
  IL2RA (100358489): interleukin-2 receptor subunit alpha [K05068]
  IL2RB (103346218): interleukin-2 receptor subunit beta [K05069]
  IL2RG (103351862): interleukin 2 receptor subunit gamma [K05070]
  IL4R (100337721): interleukin 4 receptor [K05071]
  IL7R (100343726): interleukin 7 receptor [K05072]
  IL15RA (100358749): interleukin-15 receptor subunit alpha [K05074]
  IL15RA (100359262): interleukin 15 receptor subunit alpha [K05074]
  127487864: interleukin-15 receptor subunit alpha-like isoform X1 [K05074]
  IL13RA1 (100351788): interleukin 13 receptor subunit alpha 1 [K05076]
  EPOR (100355350): erythropoietin receptor [K05079]
  ERBB2 (100009554): erb-b2 receptor tyrosine kinase 2 [K05083; EC 2.7.10.1]
  IGF1R (100144342): insulin like growth factor 1 receptor [K05087; EC 2.7.10.1]
  PDGFRB (100342872): platelet derived growth factor receptor beta [K05089; EC 2.7.10.1]
  CSF1R (100340992): colony stimulating factor 1 receptor [K05090; EC 2.7.10.1]
  KIT (100327263): KIT proto-oncogene receptor tyrosine kinase [K05091; EC 2.7.10.1]
  FLT3 (108175474): fms related tyrosine kinase 3 [K05092; EC 2.7.10.1]
  FGFR2 (100009417): fibroblast growth factor receptor 2 [K05093; EC 2.7.10.1]
  FGFR3 (127485863): fibroblast growth factor receptor 3 isoform X1 [K05094; EC 2.7.10.1]
  FGFR4 (100355275): fibroblast growth factor receptor 4 [K05095; EC 2.7.10.1]
  FLT4 (100008829): fms related tyrosine kinase 4 [K05097; EC 2.7.10.1]
  MET (100126565): MET proto-oncogene, receptor tyrosine kinase [K05099; EC 2.7.10.1]
  ALK (100347722): ALK tyrosine kinase receptor isoform X1 [K05119; EC 2.7.10.1]
  RET (100340710): ret proto-oncogene [K05126; EC 2.7.10.1]
  IFNAR1 (100338604): interferon alpha and beta receptor subunit 1 [K05130]
  IFNAR2 (100338097): interferon alpha and beta receptor subunit 2 [K05131]
  IFNGR1 (100341787): interferon gamma receptor 1 [K05132]
  IFNGR2 (100338854): interferon gamma receptor 2 [K05133]
  IL6 (100008733): interleukin 6 [K05405]
  IL12A (100349007): interleukin 12A [K05406]
  100353390: interferon alpha-21-like [K05414]
  100354654: interferon alpha-21-like [K05414]
  100355669: interferon alpha-21-like [K05414]
  100355912: interferon alpha-5-like [K05414]
  100356419: interferon alpha-14-like [K05414]
  100356678: interferon alpha-1/13-like [K05414]
  100357194: interferon alpha-21-like [K05414]
  100357708: interferon alpha-21-like [K05414]
  IL12B (100354852): interleukin 12B [K05425]
  IL23A (100352065): interleukin 23 subunit alpha [K05426]
  127487391: interleukin 23 subunit alpha [K05426]
  IL5 (100358075): interleukin 5 [K05428]
  IL2 (100302458): interleukin 2 [K05429]
  IL4 (100302454): interleukin 4 [K05430]
  IL7 (100345409): interleukin 7 [K05431]
  IL15 (100009017): interleukin 15 [K05433]
  IL13 (100358676): interleukin 13 [K05435]
  EPO (100008786): erythropoietin [K05437]
  VEGFA (100008899): vascular endothelial growth factor [K05448]
  VEGFD (100338090): vascular endothelial growth factor [K05449]
  VEGFC (100338211): vascular endothelial growth factor [K05449]
  FLT3LG (103346567): fms related tyrosine kinase 3 ligand [K05454]
  IGF1 (100008668): insulin like growth factor 1 [K05459]
  HGF (100316908): hepatocyte growth factor [K05460]
  KITLG (100009028): KIT ligand [K05461]
  LAMC1 (100351387): laminin subunit gamma-1 [K05635]
  LAMB1 (100358679): laminin subunit beta 1 [K05636]
  LAMA2 (100350500): laminin subunit alpha 2 [K05637]
  LAMA1 (100357482): laminin subunit alpha 1 [K05637]
  NFE2L2 (100353014): nuclear factor, erythroid 2 like 2 [K05638]
  CDH1 (100356548): cadherin 1 [K05689]
  CTNNA1 (100328952): catenin alpha 1 [K05691]
  CTNNA3 (100343241): catenin alpha 3 [K05691]
  CTNNA2 (100352391): catenin alpha 2 [K05691]
  FN1 (100328589): fibronectin 1 [K05717]
  ITGB1 (100008898): integrin subunit beta 1 [K05719]
  PTK2 (100347455): protein tyrosine kinase 2 [K05725; EC 2.7.10.2]
  PLCB1 (100341512): phospholipase [K05858; EC 3.1.4.11]
  PLCB2 (100348672): phospholipase [K05858; EC 3.1.4.11]
  PLCB4 (100350395): phospholipase [K05858; EC 3.1.4.11]
  PLCB3 (103347536): 1-phosphatidylinositol 4,5-bisphosphate phosphodiesterase beta-3 [K05858; EC 3.1.4.11]
  PLCG2 (100340139): phospholipase [K05859; EC 3.1.4.11]
  DLL3 (100339893): delta like canonical Notch ligand 3 [K06051]
  DLL1 (100344124): delta like canonical Notch ligand 1 [K06051]
  DLL4 (100352191): delta like canonical Notch ligand 4 [K06051]
  JAG1 (100339551): jagged 1 [K06052]
  HES1 (100358704): hes family bHLH transcription factor 1 [K06054]
  HDAC1 (100355156): histone deacetylase 1 [K06067; EC 3.5.1.98]
  HDAC2 (127482567): histone deacetylase 2 isoform X1 [K06067; EC 3.5.1.98]
  PTCH1 (100345046): patched 1 [K06225]
  SMO (100352661): smoothened, frizzled class receptor [K06226]
  SUFU (100345361): SUFU negative regulator of hedgehog signaling [K06229]
  GLI3 (100355047): GLI family zinc finger 3 [K06230]
  HHIP (100344588): hedgehog interacting protein [K06231]
  COL4A6 (100338437): collagen type IV alpha 6 chain [K06237]
  COL4A5 (100357427): collagen type IV alpha 5 chain [K06237]
  COL4A4 (100357900): collagen type IV alpha 4 chain [K06237]
  COL4A1 (100358256): collagen type IV alpha 1 chain [K06237]
  COL4A2 (100358522): collagen type IV alpha 2 chain [K06237]
  COL4A3 (108176892): collagen type IV alpha 3 chain [K06237]
  LAMA3 (100346886): laminin subunit alpha 3 [K06240]
  LAMA5 (103347398): laminin subunit alpha 5 [K06240]
  LAMA4 (108177458): laminin subunit alpha 4 [K06241]
  LAMB2 (100009388): laminin subunit beta 2 [K06243]
  LAMB3 (100342905): laminin subunit beta 3 [K06244]
  LAMC3 (103345292): laminin subunit gamma 3 [K06247]
  ITGA2B (100008734): integrin subunit alpha 2b [K06476]
  ITGA2 (100101621): integrin subunit alpha 2 [K06481]
  ITGA3 (100348594): integrin subunit alpha 3 [K06482]
  ITGA6 (100008642): integrin subunit alpha 6 [K06485]
  ITGAV (100008956): integrin subunit alpha V [K06487]
  RB1 (100357431): retinoblastoma-associated protein isoform X1 [K06618]
  ABL1 (100345909): ABL proto-oncogene 1, non-receptor tyrosine kinase [K06619; EC 2.7.10.2]
  E2F3 (100353173): transcription factor E2F3 isoform X1 [K06620]
  100340625: cyclin-dependent kinase inhibitor 2A [K06621]
  CDKN1B (100009037): cyclin dependent kinase inhibitor 1B [K06624]
  CDKN1A (100348489): cyclin dependent kinase inhibitor 1A [K06625]
  CCNE1 (100134864): cyclin E1 [K06626]
  CCNE2 (100134867): cyclin E2 [K06626]
  CCNA2 (100134866): cyclin A2 [K06627]
  100352785: cyclin-A2-like [K06627]
  CCNA1 (100358389): cyclin A1 [K06627]
  MDM2 (100340389): MDM2 proto-oncogene [K06643; EC 2.3.2.27]
  DCC (100344825): DCC netrin 1 receptor [K06765]
  FOXO1 (100358471): forkhead box O1 [K07201]
  MTOR (100356164): mechanistic target of rapamycin [K07203; EC 2.7.11.1]
  IKBKB (100356401): inhibitor of nuclear factor kappa [K07209; EC 2.7.11.10]
  IKBKG (100328905): inhibitor of nuclear factor kappa [K07210]
  SLC2A1 (100125988): solute carrier family 2 member 1 [K07299]
  ARHGEF12 (100340118): rho guanine nucleotide exchange factor 12 isoform X1 [K07532]
  GNB3 (100346625): G protein subunit beta 3 [K07825]
  GNG2 (100352954): G protein subunit gamma 2 [K07826]
  KRAS (100347487): KRAS proto-oncogene, GTPase [K07827]
  127489236: GTPase KRas-like [K07827]
  NRAS (100344241): neuroblastoma RAS viral oncogene homolog [K07828]
  RALA (100354283): RAS like proto-oncogene [K07834]
  100355907: ras-related protein Ral-A-like [K07834]
  RALB (100346449): RAS like proto-oncogene [K07835]
  RAC2 (100356520): ras-related C3 botulinum toxin substrate 2 (rho family, small GTP binding protein Rac2) [K07860]
  RASSF5 (100345444): Ras association domain family member 5 [K08015]
  103347035: adenylate cyclase type 1 [K08041; EC 4.6.1.1]
  ADCY2 (100009201): adenylate cyclase 2 [K08042; EC 4.6.1.1]
  ADCY3 (100343958): adenylate cyclase 3 [K08043; EC 4.6.1.1]
  ADCY4 (100346742): adenylate cyclase 4 [K08044; EC 4.6.1.1]
  ADCY5 (100009315): adenylate cyclase 5 [K08045; EC 4.6.1.1]
  ADCY6 (100354934): adenylate cyclase 6 [K08046; EC 4.6.1.1]
  ADCY7 (100357357): adenylate cyclase 7 [K08047; EC 4.6.1.1]
  ADCY8 (100337882): adenylate cyclase 8 [K08048; EC 4.6.1.1]
  ADCY9 (100340877): adenylate cyclase 9 [K08049; EC 4.6.1.1]
  HIF1A (100009579): hypoxia inducible factor 1 alpha subunit [K08268]
  RUNX1 (100358993): runt-related transcription factor 1 isoform X1 [K08367]
  LPAR5 (100347657): lysophosphatidic acid receptor 5 [K08390]
  RXRB (100354287): retinoic acid receptor RXR-beta isoform X2 [K08525]
  RARA (100009009): retinoic acid receptor alpha isoform X3 [K08527]
  RARB (100358445): retinoic acid receptor beta isoform X2 [K08528]
  PPARG (100008892): peroxisome proliferator activated receptor gamma [K08530]
  ESR1 (100351261): estrogen receptor isoform X1 [K08550]
  ESR2 (100346748): estrogen receptor beta [K08551]
  AR (100009193): androgen receptor [K08557]
  BIRC5 (103346801): baculoviral IAP repeat containing 5 [K08731]
  103345957: ral guanine nucleotide dissociation stimulator-like [K08732]
  103345959: ral-GDS-related protein [K08732]
  103346586: ral-GDS-related protein [K08732]
  RALGDS (103346760): ral guanine nucleotide dissociation stimulator [K08732]
  103347195: ral-GDS-related protein [K08732]
  APPL1 (100353097): DCC-interacting protein 13-alpha [K08733]
  MLH1 (100337912): mutL homolog 1 [K08734]
  MSH2 (103347805): mutS homolog 2 [K08735]
  MSH3 (100337807): mutS homolog 3 [K08736]
  MSH6 (100351645): mutS homolog 6 [K08737]
  100341050: cytochrome c-like [K08738]
  CYCS (100341175): cytochrome c [K08738]
  100341515: cytochrome c-like [K08738]
  100351037: cytochrome c-like [K08738]
  100353673: cytochrome c [K08738]
  100354468: cytochrome c-like [K08738]
  100354724: cytochrome c-like [K08738]
  100355084: cytochrome c [K08738]
  100357329: cytochrome c [K08738]
  100357840: cytochrome c-like [K08738]
  103347723: cytochrome c-like [K08738]
  103351673: cytochrome c-like [K08738]
  108175836: cytochrome c [K08738]
  108177422: cytochrome c-like [K08738]
  108178730: cytochrome c-like [K08738]
  127483320: cytochrome c [K08738]
  RALBP1 (100356708): ralA binding protein 1 [K08773]
  TGFA (100009482): transforming growth factor alpha [K08774]
  BRCA2 (100355331): BRCA2, DNA repair associated [K08775]
  DAPK1 (100343775): death-associated protein kinase 1 isoform X1 [K08803; EC 2.7.11.1]
  DAPK2 (100352862): death-associated protein kinase 2 isoform X1 [K08803; EC 2.7.11.1]
  DAPK3 (127485699): death-associated protein kinase 3 isoform X1 [K08803; EC 2.7.11.1]
  PIM2 (100356230): serine/threonine-protein kinase pim-2 [K08806; EC 2.7.11.1]
  100357731: serine/threonine-protein kinase pim-2-like [K08806; EC 2.7.11.1]
  ARAF (100340437): A-Raf proto-oncogene, serine/threonine kinase [K08845; EC 2.7.11.1]
  BCR (100339436): breakpoint cluster region protein isoform X1 [K08878; EC 2.7.11.1]
  CEBPA (100358602): CCAAT/enhancer-binding protein alpha [K09055]
  HEY2 (100337990): hes related family bHLH transcription factor with YRPW motif 2 [K09091]
  HEYL (100340928): hes related family bHLH transcription factor with YRPW motif-like [K09091]
  HEY1 (100344717): hes related family bHLH transcription factor with YRPW motif 1 [K09091]
  EPAS1 (100348809): endothelial PAS domain-containing protein 1 [K09095]
  ARNT (100008996): aryl hydrocarbon receptor nuclear translocator [K09097]
  NCOA1 (100341249): nuclear receptor coactivator 1 isoform X1 [K09101; EC 2.3.1.48]
  CCDC6 (100353555): coiled-coil domain-containing protein 6 isoform X1 [K09288]
  100342735: nuclear receptor coactivator 4 isoform X2 [K09289]
  100349893: tropomyosin 3 [K09290]
  TPM3 (100351420): tropomyosin 3 [K09290]
  TPR (100346739): translocated promoter region, nuclear basket protein [K09291]
  TFG (100359064): protein TFG isoform X1 [K09292]
  PAX8 (100356013): paired box protein Pax-8 isoform X1 [K09293]
  NKX3-1 (100354093): homeobox protein Nkx-3.1 [K09348]
  E2F2 (100346379): transcription factor E2F2 [K09389]
  SPI1 (103351779): LOW QUALITY PROTEIN: transcription factor PU.1 [K09438]
  MITF (100344730): microphthalmia-associated transcription factor isoform X2 [K09455]
  HSP90B1 (100009456): heat shock protein 90 beta family member 1 [K09487]
  EGLN2 (100337938): egl-9 family hypoxia inducible factor 2 [K09592; EC 1.14.11.29]
  100350196: prolyl hydroxylase EGLN3-like [K09592; EC 1.14.11.29]
  EGLN3 (100354210): egl-9 family hypoxia inducible factor 3 [K09592; EC 1.14.11.29]
  EGLN1 (100357337): egl-9 family hypoxia inducible factor 1 [K09592; EC 1.14.11.29]
  AGT (100358371): angiotensinogen [K09821]
  TRAF4 (100344600): TNF receptor-associated factor 4 [K09848]
  TRAF5 (100340005): TNF receptor associated factor 5 [K09849]
  RASSF1 (100340832): Ras association domain family member 1 [K09850]
  CXCL8 (100009129): C-X-C motif chemokine ligand 8 [K10030]
  CXCL12 (103345545): C-X-C motif chemokine ligand 12 [K10031]
  RUNX1T1 (100354419): LOW QUALITY PROTEIN: protein CBFA2T1 [K10053]
  PML (100351382): promyelocytic leukemia [K10054; EC 2.3.2.-]
  ZBTB16 (100340808): zinc finger and BTB domain-containing protein 16 [K10055]
  JUP (100345709): junction plakoglobin [K10056]
  103349392: phorbol-12-myristate-13-acetate-induced protein 1 [K10131]
  BBC3 (100357703): BCL2 binding component 3 [K10132]
  DDB2 (100352386): damage specific DNA binding protein 2 [K10140]
  CCND2 (100009036): cyclin D2 [K10151]
  CCND3 (100009038): cyclin D3 [K10152]
  KEAP1 (100346935): kelch like ECH associated protein 1 [K10456]
  ZBTB17 (100348036): zinc finger and BTB domain-containing protein 17 isoform X1 [K10500]
  PTCH2 (100345434): patched 2 [K11101]
  JAK1 (100352594): Janus kinase 1 [K11217; EC 2.7.10.2]
  JAK3 (127486194): tyrosine-protein kinase JAK3 [K11218; EC 2.7.10.2]
  STAT1 (100343893): signal transducer and activator of transcription 1 [K11220]
  127488928: signal transducer and activator of transcription 1-alpha/beta [K11220]
  STAT2 (100344467): signal transducer and activator of transcription 2 [K11221]
  127491150: LOW QUALITY PROTEIN: signal transducer and activator of transcription 2-like [K11221]
  STAT4 (100344146): signal transducer and activator of transcription 4 [K11222]
  127488925: signal transducer and activator of transcription 4-like [K11222]
  STAT5A (100348518): signal transducer and activator of transcription 5A [K11223]
  STAT5B (100348267): signal transducer and activator of transcription 5B [K11224]
  STAT6 (100344264): signal transducer and activator of transcription 6 [K11225]
  NCOA3 (100356750): nuclear receptor coactivator 3 isoform X1 [K11256; EC 2.3.1.48]
  PTGS2 (100009248): prostaglandin-endoperoxide synthase 2 [K11987; EC 1.14.99.1]
  SHH (100352774): sonic hedgehog [K11988]
  ARHGEF1 (103347573): rho guanine nucleotide exchange factor 1 isoform X1 [K12330]
  ARHGEF11 (100337815): rho guanine nucleotide exchange factor 11 isoform X1 [K12331]
  RASGRP2 (100328903): RAS guanyl releasing protein 2 [K12361]
  RASGRP3 (100342183): RAS guanyl releasing protein 3 [K12362]
  RASGRP4 (100350559): RAS guanyl releasing protein 4 [K12363]
  NOS2 (100008833): nitric oxide synthase 2 [K13241; EC 1.14.13.39]
  TGFB1 (100008645): transforming growth factor beta-1 [K13375]
  100352301: transforming growth factor beta-1 [K13375]
  100352552: transforming growth factor beta-1 [K13375]
  100352810: transforming growth factor beta-1 [K13375]
  100353067: transforming growth factor beta-1 [K13375]
  103345448: transforming growth factor beta-1 [K13375]
  103345451: transforming growth factor beta-1 [K13375]
  103345452: transforming growth factor beta-1-like [K13375]
  108175468: transforming growth factor beta-1-like [K13375]
  TGFB2 (100009371): transforming growth factor beta 2 [K13376]
  TGFB3 (100358982): transforming growth factor beta 3 [K13377]
  IGF2 (100328792): insulin-like growth factor 2 (somatomedin A) [K13769]
  BAK1 (100342046): BCL2 antagonist/killer 1 [K14021]
  EML4 (100352828): echinoderm microtubule-associated protein-like 4 [K15420]
  ARNT2 (100357873): aryl hydrocarbon receptor nuclear translocator 2 isoform X1 [K15589]
  BIRC2 (100338118): baculoviral IAP repeat containing 2 [K16060]
  BIRC3 (100340120): baculoviral IAP repeat containing 3 [K16060]
  BIRC7 (100339627): baculoviral IAP repeat containing 7 [K16061]
  BCL2L11 (100345483): BCL2 like 11 [K16341]
  EDN1 (100009270): endothelin 1 [K16366]
  GLI1 (100358990): GLI family zinc finger 1 [K16797]
  GLI2 (100359289): GLI family zinc finger 2 [K16798]
  VEGFB (127487461): vascular endothelial growth factor B [K16858]
  PGF (100339515): placental growth factor [K16859]
  PDGFB (100358772): platelet derived growth factor subunit [K17386]
  ROCK2 (100346837): Rho associated coiled-coil containing protein kinase 2 [K17388; EC 2.7.11.39]
  E2F1 (100356957): transcription factor E2F1 [K17454]
  127489175: LOW QUALITY PROTEIN: transcription factor E2F1-like [K17454]
  FGF1 (100328898): fibroblast growth factor 1 [K18496]
  FGF2 (100009068): fibroblast growth factor 2 [K18497]
  PLEKHG5 (100350922): pleckstrin homology domain-containing family G member 5 isoform X1 [K19464]
  PRKCB (100037719): protein kinase [K19662; EC 2.7.11.13]
  PRKCG (100009102): protein kinase [K19663; EC 2.7.11.13]
  NOTCH2 (100343819): notch 2 [K20994]
  NOTCH3 (100352722): notch 3 [K20995]
  NOTCH4 (100343400): notch 4 [K20996]
  127488906: Notch 4 [K20996]
  BMP2 (100009349): bone morphogenetic protein 2 [K21283]
  108175367: bone morphogenetic protein 2-like [K21283]
  JAG2 (127482760): jagged-2 [K21635]
  TXNRD2 (100354391): thioredoxin reductase 2 [K22182; EC 1.8.1.9]
  TXNRD1 (100356179): thioredoxin reductase 1 [K22182; EC 1.8.1.9]
  TXNRD3 (100358257): thioredoxin reductase 3 [K22182; EC 1.8.1.9]
  108176675: LOW QUALITY PROTEIN: thioredoxin reductase 1, cytoplasmic [K22182; EC 1.8.1.9]
  FGF23 (100343050): fibroblast growth factor 23 [K22428]
  FGF21 (100356340): fibroblast growth factor 21 [K22429]
  FGF19 (100358328): fibroblast growth factor 19 [K22603]
  SMAD3 (100346303): SMAD family member 3 [K23605]
  GSTP1 (100342268): glutathione S-transferase pi 1 [K23790; EC 2.5.1.18]

Name of this pathway: Pathways in cancer - Oryctolagus cuniculus (rabbit)
KEGG pathway ocu05200
